Organism: Idiomarina xiamenensis 10-D-4. Proteins placed by automatic annotation (unreviewed entries).

Member: UDP-glucose 4-epimerase (EC 5.1.3.2). Genes: A10D4_10139 (K2KHJ7)
  UDP-alpha-D-glucose = UDP-alpha-D-galactose [RHEA:22168]

Pathway: galactose metabolism (carbohydrate metabolism) in Idiomarina xiamenensis 10-D-4.
